L-lysine biosynthesis via DAP pathway in Haloglomus irregulare

Class: Amino-acid biosynthesis. Proteins placed by automatic annotation (unreviewed entries).

Sub-pathway: (S)-tetrahydrodipicolinate from L-aspartate
Step 1 of 4: aspartate kinase (EC 2.7.2.4). Genes: DP107_02795 (A0A554NFH8)
  L-aspartate + ATP = 4-phospho-L-aspartate + ADP [RHEA:23776]
Step 3 of 4: 4-hydroxy-tetrahydrodipicolinate synthase (EC 4.3.3.7). Genes: dapA (DP107_02610, A0A554NFC2)
  L-aspartate 4-semialdehyde + pyruvate = (2S,4S)-4-hydroxy-2,3,4,5-tetrahydrodipicolinate + H2O + H(+) [RHEA:34171]
Step 4 of 4: 4-hydroxy-tetrahydrodipicolinate reductase (EC 1.17.1.8). Genes: dapB (DP107_02615, A0A554NFB7)
  (S)-2,3,4,5-tetrahydrodipicolinate + NADP(+) + H2O = (2S,4S)-4-hydroxy-2,3,4,5-tetrahydrodipicolinate + NADPH + H(+) [RHEA:35331]
  (S)-2,3,4,5-tetrahydrodipicolinate + NAD(+) + H2O = (2S,4S)-4-hydroxy-2,3,4,5-tetrahydrodipicolinate + NADH + H(+) [RHEA:35323]

Sub-pathway: DL-2,6-diaminopimelate from LL-2,6-diaminopimelate
Step 1 of 1: diaminopimelate epimerase (EC 5.1.1.7). Genes: dapF (DP107_02630, A0A554NGG7)
  (2S,6S)-2,6-diaminopimelate = meso-2,6-diaminopimelate [RHEA:15393]

Sub-pathway: L-lysine from DL-2,6-diaminopimelate
Step 1 of 1: diaminopimelate decarboxylase (EC 4.1.1.20). Genes: lysA (DP107_02625, A0A554NFC5)
  meso-2,6-diaminopimelate + H(+) = L-lysine + CO2 [RHEA:15101]
